Methionine Metabolism in Frischella perrara PEB0191
Subsystem of EMBL GEMs Frischella perrara PEB0191, a genome-scale metabolic model of Frischella perrara PEB0191. It holds 14 reactions and 10 genes.
The model file names no subsystems; reactions are grouped by the subsystem or pathway that their identifiers have in BiGG, VMH, KEGG or MetaCyc, so a group may be only a fragment of its pathway.

- L-Homoserine + Succinyl-CoA -> CoA + O-Succinyl-L-homoserine in the cytosol. Homoserine O-succinyltransferase (EC 2.3.1.46), encoded by WP_039103199.1.
- L-Cysteine + O-Succinyl-L-homoserine -> L-Cystathionine + H+ + Succinate in the cytosol. O-succinylhomoserine lyase (L-cysteine) (EC 2.5.1.48), encoded by WP_039105729.1.
- L-Cystathionine + H2O -> L-Homocysteine + Ammonium + Pyruvate in the cytosol. Cystathionine b-lyase (EC 4.4.1.8), encoded by WP_052236651.1.
- S-Adenosyl-L-methionine + L-Homocysteine -> S-Adenosyl-L-homocysteine + H+ + L-Methionine in the cytosol. Homocysteine S-methyltransferase (EC 2.1.1.10), encoded by WP_039104287.1.
- S-Adenosyl-L-homocysteine + H2O -> Adenine + S-Ribosyl-L-homocysteine in the cytosol. S-adenosylhomocysteine nucleosidase (EC 3.2.2.9), encoded by WP_039105110.1 or WP_039105192.1.
- S-Ribosyl-L-homocysteine -> 4,5-dihydroxy-2,3-pentanedione + L-Homocysteine in the cytosol. S-ribosylhomocysteine cleavage enzyme (EC 4.4.1.21), encoded by WP_039104265.1.
- 4,5-dihydroxy-2,3-pentanedione -> H2O + 4-hydroxy-5-methyl-3(2H)-furanone in the cytosol. 4,5-dihydroxy-2,3-pentanedione cyclization (spontaneous), spontaneous (no gene).
- L-Homocysteine + S-Methyl-L-methionine -> H+ + 2 L-Methionine in the cytosol. Homocysteine Methyltransferase (EC 2.1.1.10), encoded by WP_039104287.1.
- ATP + H2O + L-Methionine -> S-Adenosyl-L-methionine + Phosphate + Diphosphate in the cytosol. Methionine adenosyltransferase (EC 2.5.1.6), encoded by WP_039105965.1.
- S-Adenosyl-L-methionine + Cytosine <-> S-Adenosyl-L-homocysteine + H+ + 5-Methylcytosine in the cytosol. Cytosine 5 methyltransferase (EC 2.1.1.37), no gene assigned.
- 5-Methyltetrahydrofolate + L-Homocysteine -> H+ + L-Methionine + 5,6,7,8-Tetrahydrofolate in the cytosol. Methionine synthase (EC 2.1.1.13), encoded by WP_039106250.1.
- 5-Methyltetrahydrofolate + L-Homocysteine -> L-Methionine + 5,6,7,8-Tetrahydrofolate in the cytosol. METS (EC 2.1.1.13), encoded by WP_039106250.1.
- L-Methionine Sulfoxide + Reduced thioredoxin -> H2O + L-Methionine + Oxidized thioredoxin in the cytosol. L-methionine-S-oxide reductase (EC 1.8.4.14), encoded by WP_039104593.1.
- L-methionine-R-sulfoxide + Reduced thioredoxin -> H2O + L-Methionine + Oxidized thioredoxin in the cytosol. L-methionine-R-sulfoxide reductase (EC 1.8.4.14), encoded by WP_039104593.1.